One subsystem of AGORA2 Selenomonas bovis 8 14 1, a genome-scale metabolic model of Selenomonas bovis 8 14 1, version 2.01: 10 reactions and 8 genes.

- apoprotein + CoA → acyl carrier protein + H+ + adenosine 3,5-bismonophosphate(4-) in the cytosol. acyl-carrier protein synthase (EC 2.7.8.7), encoded by T485_RS0101915. MetaNetX MNXR81542.
- 3-methyl-2-oxobutanoate + H2O + 5,10-Methylenetetrahydrofolate → 2-Dehydropantoate + 5,6,7,8-Tetrahydrofolate in the cytosol. 3-methyl-2-oxobutanoate hydroxymethyltransferase (EC 2.1.2.11), encoded by T485_RS0107375. MetaNetX MNXR3626.
- 2-Dehydropantoate + H+ + NADPH ⇌ NADP+ + (R)-Pantoate in the cytosol. 2 dehydropantoate 2 reductase (EC 1.1.1.169), encoded by T485_RS0104300 or T485_RS0101870. MetaNetX MNXR1788.
- beta-alanine + ATP + (R)-Pantoate → AMP + H+ + (R)-Pantothenate + Diphosphate in the cytosol. pantothenate synthase (EC 6.3.2.1), encoded by T485_RS0111685. MetaNetX MNXR4088.
- ATP + (R)-Pantothenate → D-4-Phosphopantothenate + ADP + H+ in the cytosol. Pantothenate Kinase (EC 2.7.1.33), encoded by T485_RS0106645. Rhea 16376; KEGG R03018; MetaNetX MNXR103050.
- D-4-Phosphopantothenate + ATP + L-cysteine → N-((R)-4-Phosphopantothenoyl)-L-cysteine + AMP + H+ + Diphosphate in the cytosol. Phosphopantothenate-Cysteine Ligase (EC 6.3.2.-, 6.3.2.5), encoded by T485_RS0108930. Rhea 25159; KEGG R04230; MetaNetX MNXR103120.
- N-((R)-4-Phosphopantothenoyl)-L-cysteine + H+ → CO2 + Pantetheine 4-phosphate in the cytosol. Phosphopantothenoylcysteine Decarboxylase (EC 4.1.1.36), encoded by T485_RS0108930 and T485_RS0108930. Rhea 16796; KEGG R03269; MetaNetX MNXR103098.
- ATP + H+ + Pantetheine 4-phosphate → Dephospho-CoA + Diphosphate in the cytosol. Phosphopantetheine Adenylyltransferase (Ec 2.7.7.3), encoded by T485_RS0105000. MetaNetX MNXR4514.
- ATP + Dephospho-CoA → ADP + CoA + H+ in the cytosol. Dephospho Coenzyme A Kinase (EC 2.7.1.24), no gene assigned. Rhea 18248; KEGG R00130; MetaNetX MNXR97762.
- D-4-Phosphopantothenate + CTP + L-cysteine → N-((R)-4-Phosphopantothenoyl)-L-cysteine + CMP + H+ + Diphosphate in the cytosol. (R)-4-Phosphopantothenate:L-Cysteine Ligase Ec:6.3.2.5, encoded by T485_RS0108930. MetaNetX MNXR4400.

Subsystem: CoA synthesis